One subsystem of EMBL GEMs Nocardia lijiangensis NBRC 108240, a genome-scale metabolic model of Nocardia lijiangensis NBRC 108240: 16 reactions and 16 genes.
The model file names no subsystems; reactions are grouped by the subsystem or pathway that their identifiers have in BiGG, VMH, KEGG or MetaCyc, so a group may be only a fragment of its pathway.

- Acetyl-CoA + L-Homoserine ⇌ Coenzyme A + O Acetyl L homoserine in the cytosol. Homoserine O trans acetylase (EC 2.3.1.31), encoded by WP_084511211.1.
- Hydrogen sulfide + O Acetyl L homoserine → Acetate + H+ + L-Homocysteine in the cytosol. O acetylhomoserine  thiol  lyase (EC 2.5.1.49), no gene assigned.
- S-Adenosyl-L-homocysteine + H2O ⇌ Adenosine + L-Homocysteine in the cytosol. Adenosylhomocysteinase (EC 3.3.1.1), encoded by WP_067847864.1.
- L-Homocysteine + L-Serine → L-Cystathionine + H2O in the cytosol. Cystathionine beta synthase (EC 4.2.1.22), encoded by WP_067835526.1 or WP_067835587.1.
- L-Cystathionine + H2O → L-Homocysteine + Ammonium + Pyruvate in the cytosol. Cystathionine b-lyase (EC 4.4.1.8), encoded by WP_067835267.1.
- S-Adenosyl-L-methionine + L-Homocysteine → S-Adenosyl-L-homocysteine + H+ + L-Methionine in the cytosol. Homocysteine S-methyltransferase (EC 2.1.1.10), encoded by WP_067844589.1.
- S-Adenosyl-L-methionine + Cytosine ⇌ S-Adenosyl-L-homocysteine + H+ + 5-Methylcytosine in the cytosol. Cytosine 5 methyltransferase (EC 2.1.1.37), encoded by WP_067832659.1.
- ATP + H2O + L-Methionine → S-Adenosyl-L-methionine + Phosphate + Diphosphate in the cytosol. Methionine adenosyltransferase (EC 2.5.1.6), encoded by WP_067842117.1.
- Hydrogen peroxide + L-Methionine → H2O + L-Methionine Sulfoxide in the cytosol. Methionine oxidation (spontaneous), spontaneous (no gene).
- L-Methionine Sulfoxide + Reduced thioredoxin → H2O + L-Methionine + Oxidized thioredoxin in the cytosol. L-methionine-S-oxide reductase (EC 1.8.4.14), encoded by WP_067847192.1 or (WP_067843333.1 and WP_067844220.1) or (WP_067844220.1 and WP_067848417.1).
- Hydrogen peroxide + L-Methionine → H2O + L-methionine-R-sulfoxide in the cytosol. Methionine oxidation 2 (spontaneous), spontaneous (no gene).
- L-methionine-R-sulfoxide + Reduced thioredoxin → H2O + L-Methionine + Oxidized thioredoxin in the cytosol. L-methionine-R-sulfoxide reductase (EC 1.8.4.14), encoded by WP_067849225.1.
- 5-Methyltetrahydrofolate + L-Homocysteine → H+ + L-Methionine + 5,6,7,8-Tetrahydrofolate in the cytosol. Methionine synthase (EC 2.1.1.13), encoded by WP_067848578.1.
- L-Homoserine + Succinyl-CoA → Coenzyme A + O-Succinyl-L-homoserine in the cytosol. Homoserine O-succinyltransferase (EC 2.3.1.46), no gene assigned.
- L-Cysteine + O-Succinyl-L-homoserine → L-Cystathionine + H+ + Succinate in the cytosol. O-succinylhomoserine lyase (L-cysteine) (EC 2.5.1.48), encoded by WP_067835593.1 and WP_067838196.1.
- H2O + O-Succinyl-L-homoserine → 2-Oxobutanoate + H+ + Ammonium + Succinate in the cytosol. O succinylhomoserine lyase  elimination   reversible (EC 4.2.99.9), encoded by WP_067835593.1 and WP_067838196.1.

Subsystem: Methionine Metabolism